Organism: Flavisolibacter ginsenosidimutans. Proteins placed by automatic annotation (unreviewed entries).

Sub-pathway: UDP-alpha-D-glucuronate from UDP-alpha-D-glucose
Step 1 of 1: UDP-glucose 6-dehydrogenase (EC 1.1.1.22). Genes: FSB75_06800 (A0A5B8UG38)
  UDP-alpha-D-glucose + 2 NAD(+) + H2O = UDP-alpha-D-glucuronate + 2 NADH + 3 H(+) [RHEA:23596]

Pathway: UDP-alpha-D-glucuronate biosynthesis (nucleotide-sugar biosynthesis) in Flavisolibacter ginsenosidimutans.
